Organism: Aneurinibacillus soli. Proteins placed by automatic annotation (unreviewed entries).

Sub-pathway: UDP from UMP (UMPK route)
Step 1 of 1: UMP kinase (EC 2.7.4.22). Genes: pyrH (CB4_01876, A0A0U5B7X2)
  UMP + ATP = UDP + ADP [RHEA:24400]

Sub-pathway: CTP from UDP
Step 2 of 2: CTP synthase (glutamine hydrolyzing) (EC 6.3.4.2). Genes: pyrG (CB4_00561, A0A0U5AW49)
  UTP + L-glutamine + ATP + H2O = CTP + L-glutamate + ADP + phosphate + 2 H(+) [RHEA:26426]
  L-glutamine + H2O = L-glutamate + NH4(+) [RHEA:15889]
  UTP + NH4(+) + ATP = CTP + ADP + phosphate + 2 H(+) [RHEA:16597]

Pathway: CTP biosynthesis via de novo pathway (pyrimidine metabolism) in Aneurinibacillus soli.
